Organism: Homo sapiens
Evidence: text mining, prediction, high-throughput screens or automatic expansion of pathway diagrams; not curated as such by hand

Text-mined or predicted regulation:
FOS (Protein c-Fos) induces transcription of [this gene product] [ExTRI; PMID 1663213, 17895291, 7894465, 8793851]
NR4A1 (Nuclear receptor subfamily 4immunitygroup A member 1) induces transcription of [this gene product] [ExTRI; PMID 15063754, 19321449, 21824204, 9496246]
CREM (cAMP-responsive element modulator) induces transcription of [this gene product] [ExTRI; PMID 15843609, 16451219, 19543827]
FOSB+JUN complex induces transcription of [this gene product] [ExTRI; PMID 10517666, 17895291, 7894465]
FOSB+JUNB complex induces transcription of [this gene product] [ExTRI; PMID 10517666, 17895291, 7894465]
FOSB+JUND complex induces transcription of [this gene product] [ExTRI; PMID 10517666, 17895291, 7894465]
FOSL1+JUN complex induces transcription of [this gene product] [ExTRI; PMID 10517666, 17895291, 7894465]
FOSL1+JUNB complex induces transcription of [this gene product] [ExTRI; PMID 10517666, 17895291, 7894465]
FOSL1+JUND complex induces transcription of [this gene product] [ExTRI; PMID 10517666, 17895291, 7894465]
FOSL2+JUN complex induces transcription of [this gene product] [ExTRI; PMID 10517666, 17895291, 7894465]
FOSL2+JUNB complex induces transcription of [this gene product] [ExTRI; PMID 10517666, 17895291, 7894465]
FOSL2+JUND complex induces transcription of [this gene product] [ExTRI; PMID 10517666, 17895291, 7894465]
FOS+JUN complex induces transcription of [this gene product] [ExTRI; PMID 10517666, 17895291, 7894465]
FOS+JUNB complex induces transcription of [this gene product] [ExTRI; PMID 10517666, 17895291, 7894465]
FOS+JUND complex induces transcription of [this gene product] [ExTRI; PMID 10517666, 17895291, 7894465]
JUN complex induces transcription of [this gene product] [ExTRI; PMID 10517666, 17895291, 7894465]
JUNB complex induces transcription of [this gene product] [ExTRI; PMID 10517666, 17895291, 7894465]
JUNB+JUND complex induces transcription of [this gene product] [ExTRI; PMID 10517666, 17895291, 7894465]
JUND complex induces transcription of [this gene product] [ExTRI; PMID 10517666, 17895291, 7894465]
JUN+JUNB complex induces transcription of [this gene product] [ExTRI; PMID 10517666, 17895291, 7894465]
JUN+JUND complex induces transcription of [this gene product] [ExTRI; PMID 10517666, 17895291, 7894465]
JUN (Transcription factor Jun) induces transcription of [this gene product] [ExTRI; PMID 8375573, 8380380]
NCOA1 (Nuclear receptor coactivator 1) induces transcription of [this gene product] [ExTRI; PMID 18006628, 19416907]
NFKB1 complex induces transcription of [this gene product] [ExTRI; PMID 14711817, 22734038]
NFKB1+NFKB2 complex induces transcription of [this gene product] [ExTRI; PMID 14711817, 22734038]
NFKB1+REL complex induces transcription of [this gene product] [ExTRI; PMID 14711817, 22734038]
NFKB1+RELA complex induces transcription of [this gene product] [ExTRI; PMID 14711817, 22734038]
NFKB1+RELB complex induces transcription of [this gene product] [ExTRI; PMID 14711817, 22734038]
NFKB2 complex induces transcription of [this gene product] [ExTRI; PMID 14711817, 22734038]
NFKB2 (Nuclear factor NF-kappa-B p100 subunit) induces transcription of [this gene product] [ExTRI; PMID 22734038, 23239753]
NFKB2+REL complex induces transcription of [this gene product] [ExTRI; PMID 14711817, 22734038]
NFKB2+RELA complex induces transcription of [this gene product] [ExTRI; PMID 14711817, 22734038]
NFKB2+RELB complex induces transcription of [this gene product] [ExTRI; PMID 14711817, 22734038]
REL complex induces transcription of [this gene product] [ExTRI; PMID 14711817, 22734038]
RELA complex induces transcription of [this gene product] [ExTRI; PMID 14711817, 22734038]
RELA+RELB complex induces transcription of [this gene product] [ExTRI; PMID 14711817, 22734038]
RELB complex induces transcription of [this gene product] [ExTRI; PMID 14711817, 22734038]
RELB (Transcription factor RelB) induces transcription of [this gene product] [ExTRI; PMID 22734038, 23239753]
REL+RELA complex induces transcription of [this gene product] [ExTRI; PMID 14711817, 22734038]
REL+RELB complex induces transcription of [this gene product] [ExTRI; PMID 14711817, 22734038]
TFAP2A (Transcription factor AP-2-alpha) induces transcription of [this gene product] [ExTRI; PMID 12062896, 20195529]
CUX1 (Homeobox protein cut-like 1) induces transcription of [this gene product] [ExTRI; PMID 22734038]
CUX1 (Protein CASP) induces transcription of [this gene product] [ExTRI; PMID 22734038]
DNMT1 (DNA (cytosine-5)-methyltransferase 1) induces transcription of [this gene product] [ExTRI; PMID 24065704]
NCOR1 (Nuclear receptor corepressor 1) induces transcription of [this gene product] [ExTRI; PMID 18006628]
NCOR2 (Nuclear receptor corepressor 2) induces transcription of [this gene product] [ExTRI; PMID 18006628]
NR4A3 (Nuclear receptor subfamily 4 group A member 3) induces transcription of [this gene product] [ExTRI; PMID 21824204]
PITX1 (Pituitary homeobox 1) induces transcription of [this gene product] [ExTRI; PMID 17470519]
POU3F2 (POU domain, class 3, transcription factor 2) induces transcription of [this gene product] [ExTRI; PMID 12644309]
POU6F1 (POU domain, class 6, transcription factor 1) induces transcription of [this gene product] [ExTRI; PMID 19450691]
TBX19 (T-box transcription factor TBX19) induces transcription of [this gene product] [ExTRI; PMID 17470519]
TFCP2 (Alpha-globin transcription factor CP2) induces transcription of [this gene product] [ExTRI; PMID 17108082]
ZGLP1 (GATA-type zinc finger protein 1) induces transcription of [this gene product] [ExTRI; PMID 22801106]
ZNF362 (Zinc finger protein 362) induces transcription of [this gene product] [ExTRI; PMID 8276145]
Transcription factors without a cited paper, each regulates transcription of [this gene product]: CEBPB [RegNetwork, TRED, DoRothEA confidence D]; CTCF, E2F1, EGR1, FOXA1, GATA3, TFAP2C [PAZAR, DoRothEA confidence D]; FOXP2 [ReMap, DoRothEA confidence D]

Target: CRH
Identifier: P06850
Protein name: Corticotropin-releasing hormone